Protein modification > phosphorylation > CAMK protein kinase superfamily > PEP carboxylase kinase (PPCK)
Triticum turgidum, MapMan bin assignment (PLAZA 5.0)

Identifier: 18.4.5.7
Parent bin: Protein modification > phosphorylation > CAMK protein kinase superfamily

Genes assigned to this bin (5):
TRITD6Av1G142980, TRITD6Av1G215890, TRITD6Bv1G134520, TRITD6Bv1G214090, TRITD6Bv1G214150
